Organism: Asparagus officinalis
Source: MapMan bin assignment (PLAZA 5.0)

Genes assigned to this bin (3):
- evm.TU.AsparagusV1_04.226.V1.1
- evm.TU.AsparagusV1_05.3027.V1.1
- evm.TU.AsparagusV1_06.268.V1.1

MapMan bin: Amino acid metabolism > degradation > aromatic amino acid > aromatic amino acid decarboxylase
Identifier: 4.2.8.3
Parent bin: Amino acid metabolism > degradation > aromatic amino acid
